Adenosylcobalamin biosynthesis in Limosilactobacillus rudii

Class: Cofactor biosynthesis. Proteins placed by automatic annotation (unreviewed entries).

Sub-pathway: cob(II)yrinate a,c-diamide from sirohydrochlorin (anaerobic route)
Step 6 of 10: cobalt-precorrin-5B (C(1))-methyltransferase (EC 2.1.1.195). Genes: cbiD (H5S09_05870, A0A7W3UKZ4)
  Co-precorrin-5B + S-adenosyl-L-methionine = Co-precorrin-6A + S-adenosyl-L-homocysteine [RHEA:26285]
Step 10 of 10: cobyrinate a,c-diamide synthase (glutamine-hydrolyzing) (EC 6.3.5.11). Genes: cbiA (H5S09_05855, A0A7W3UL16)
  cob(II)yrinate + 2 L-glutamine + 2 ATP + 2 H2O = cob(II)yrinate a,c diamide + 2 L-glutamate + 2 ADP + 2 phosphate + 2 H(+) [RHEA:26289]

Sub-pathway: adenosylcobalamin from cob(II)yrinate a,c-diamide
Step 2 of 7: corrinoid adenosyltransferase (EC 2.5.1.17). Genes: H5S09_05845 (A0A7W3UKW4)
  2 cob(II)yrinate a,c diamide + reduced [electron-transfer flavoprotein] + 2 ATP = 2 adenosylcob(III)yrinate a,c-diamide + 2 triphosphate + oxidized [electron-transfer flavoprotein] + 3 H(+) [RHEA:11528]
  2 cob(II)alamin + reduced [electron-transfer flavoprotein] + 2 ATP = 2 adenosylcob(III)alamin + 2 triphosphate + oxidized [electron-transfer flavoprotein] + 3 H(+) [RHEA:28671]
Step 2 of 7: corrinoid adenosyltransferase (EC 2.5.1.17). Genes: H5S09_05785 (A0A7W3UKV6), H5S09_06025 (A0A7W3UL17)
  2 cob(II)alamin + reduced [electron-transfer flavoprotein] + 2 ATP = 2 adenosylcob(III)alamin + 2 triphosphate + oxidized [electron-transfer flavoprotein] + 3 H(+) [RHEA:28671]
  2 cob(II)yrinate a,c diamide + reduced [electron-transfer flavoprotein] + 2 ATP = 2 adenosylcob(III)yrinate a,c-diamide + 2 triphosphate + oxidized [electron-transfer flavoprotein] + 3 H(+) [RHEA:11528]
Step 5 of 7: adenosylcobinamide-phosphate guanylyltransferase (EC 2.7.7.62); adenosylcobinamide kinase (EC 2.7.1.156). Genes: H5S09_05970 (A0A7W3YMH8)
  adenosylcob(III)inamide phosphate + GTP + H(+) = adenosylcob(III)inamide-GDP + diphosphate [RHEA:22712]
  adenosylcob(III)inamide + ATP = adenosylcob(III)inamide phosphate + ADP + H(+) [RHEA:15769]
  adenosylcob(III)inamide + GTP = adenosylcob(III)inamide phosphate + GDP + H(+) [RHEA:15765]
Step 7 of 7: adenosylcobinamide-GDP ribazoletransferase (EC 2.7.8.26). Genes: cobS (H5S09_05975, A0A7W3YNC1)
  alpha-ribazole 5'-phosphate + adenosylcob(III)inamide-GDP = adenosylcob(III)alamin 5'-phosphate + GMP + H(+) [RHEA:23560]
  alpha-ribazole + adenosylcob(III)inamide-GDP = adenosylcob(III)alamin + GMP + H(+) [RHEA:16049]

Not placed at a step:
Other members. Genes: H5S09_05880 (A0A7W3UKU7), cobD (H5S09_05860, A0A7W3UKW5), cbiM (H5S09_05920, A0A7W3UKX9), H5S09_05885 (A0A7W3UKY3), H5S09_05865 (A0A7W3UKZ9), cobQ (H5S09_05940, A0A7W3UL09), H5S09_05875 (A0A7W3ULX6), cbiN (H5S09_05925, A0A7W3UMA7), cobJ (H5S09_05895, A0A7W3YMH2), H5S09_05915 (A0A7W3YMW4), cobK (H5S09_05900, A0A7W3YNB5)
